One subsystem of EMBL GEMs Oceanithermus profundus DSM 14977, a genome-scale metabolic model of Oceanithermus profundus DSM 14977: 3 reactions and 4 genes.
The model file names no subsystems; reactions are grouped by the subsystem or pathway that their identifiers have in BiGG, VMH, KEGG or MetaCyc, so a group may be only a fragment of its pathway.

- L-Alanine + H2O + Nicotinamide adenine dinucleotide → H+ + Nicotinamide adenine dinucleotide - reduced + Ammonium + Pyruvate in the cytosol. L-alanine dehydrogenase (EC 1.4.1.1), encoded by WP_013458615.1.
- Glyceraldehyde 3-phosphate + L-Glutamine + Alpha-D-Ribose 5-phosphate → L-Glutamate + H+ + 3 H2O + Phosphate + Pyridoxal 5'-phosphate in the cytosol. Pyridoxal-5-phosphate synthase, encoded by WP_013457769.1 and WP_013457770.1.
- N2-Acetyl-L-ornithine + L-Glutamate ⇌ N-Acetyl-L-glutamate + Ornithine in the cytosol. Ornithine transacetylase (EC 2.3.1.35), encoded by WP_013458142.1.

Genes: WP_013458615.1, WP_013458142.1, WP_013457769.1, WP_013457770.1

Subsystem: Amino Acid Metabolism